A KEGG organism pathway
Organism: Archaeoglobus profundus (Prokaryotes > Archaea > Methanobacteriota > Archaeoglobus)
Projected from a reference pathway through KEGG orthologs, so not all of it need apply to this organism.

Reaction sequence 1 (genes listed for only part of it):
1) Acetyl-CoA => Pyruvate. 2 Reduced ferredoxin + Acetyl-CoA + CO2 + 2 H+ <=> 2 Oxidized ferredoxin + Pyruvate + CoA (R01196, EC 1.2.7.1). Catalysed by pyruvate ferredoxin oxidoreductase alpha subunit: Arcpr_1059, Arcpr_0763; pyruvate ferredoxin oxidoreductase beta subunit: Arcpr_0764, Arcpr_1060; pyruvate ferredoxin oxidoreductase delta subunit: Arcpr_0762, Arcpr_1058; pyruvate ferredoxin oxidoreductase gamma subunit: Arcpr_1057, Arcpr_0761.
2) Pyruvate => Oxaloacetate. ATP + Pyruvate + HCO3- <=> ADP + Orthophosphate + Oxaloacetate (R00344, EC 6.4.1.1). Catalysed by pyruvate carboxylase subunit A: Arcpr_0037; pyruvate carboxylase subunit B: Arcpr_0005.
3) Oxaloacetate => (S)-Malate. (S)-Malate + NAD+ <=> Oxaloacetate + NADH + H+ (R00342, EC 1.1.1.37). Catalysed by malate dehydrogenase: Arcpr_0622.
4) (S)-Malate <=> Fumarate. (S)-Malate <=> Fumarate + H2O (R01082, EC 4.2.1.2). Catalysed by fumarate hydratase subunit alpha: Arcpr_0531; fumarate hydratase subunit beta: Arcpr_0532.
5) Fumarate <=> Succinate. Reaction R10660. No gene is listed for this step.
6) Succinate => Succinyl-CoA. Reaction R00405. No gene is listed for this step.
7) Succinyl-CoA => 2-Oxoglutarate. Reaction R01197. No gene is listed for this step.

Further reactions:
Succinate <=> Fumarate. Quinone + Succinate <=> Hydroquinone + Fumarate (R02164, EC 1.3.5.1). Catalysed by succinate dehydrogenase flavoprotein subunit: Arcpr_1843; succinate dehydrogenase iron-sulfur subunit: Arcpr_1842; succinate dehydrogenase cytochrome b subunit: Arcpr_1841; succinate dehydrogenase membrane anchor subunit: Arcpr_1840.
4-Hydroxybutanoic acid => 4-Hydroxybutyryl-CoA. 4-Hydroxybutanoic acid + ATP + CoA <=> 4-Hydroxybutyryl-CoA + AMP + Diphosphate (R09279, EC 6.2.1.40). Catalysed by 4-hydroxybutyrate---CoA ligase (AMP-forming): Arcpr_1040.
Acetoacetyl-CoA => Acetyl-CoA. 2 Acetyl-CoA <=> CoA + Acetoacetyl-CoA (R00238, EC 2.3.1.9). Catalysed by acetyl-CoA C-acetyltransferase: Arcpr_0145, Arcpr_1086.
Pyruvate => Phosphoenolpyruvate. ATP + Pyruvate + H2O <=> AMP + Phosphoenolpyruvate + Orthophosphate (R00199, EC 2.7.9.2). Catalysed by pyruvate, water dikinase: Arcpr_1456.
2-Oxoglutarate => Isocitrate. Isocitrate + NADP+ <=> 2-Oxoglutarate + CO2 + NADPH + H+ (R00267, EC 1.1.1.42). Catalysed by isocitrate dehydrogenase: Arcpr_0248.
Acetate => Acetyl-CoA. ATP + Acetate + CoA <=> AMP + Diphosphate + Acetyl-CoA (R00235, EC 6.2.1.1). Catalysed by acetyl-CoA synthetase: Arcpr_0704, Arcpr_0252.

Compounds on the reference map, across all species:
CO2; Pyruvate; Acetyl-CoA; 2-Oxoglutarate; Acetate; Oxaloacetate; Succinate; Glyoxylate; Formate; Phosphoenolpyruvate; Malonyl-CoA; Succinyl-CoA; Propanoyl-CoA; Tetrahydrofolate; Fumarate; 5,10-Methylenetetrahydrofolate; (S)-Malate; Citrate; 3-Oxopropanoate; Acetyl phosphate; Succinate semialdehyde; 10-Formyltetrahydrofolate; CO; HCO3-; Isocitrate; Acetoacetyl-CoA; cis-Aconitate; 5-Methyltetrahydrofolate; 5,10-Methenyltetrahydrofolate; (3S)-Citryl-CoA; (S)-Methylmalonyl-CoA; Crotonoyl-CoA; Propenoyl-CoA; 4-Hydroxybutanoic acid; (3S)-Citramalyl-CoA; 3-Hydroxypropanoate; (S)-3-Hydroxybutanoyl-CoA; (R)-Methylmalonyl-CoA; L-Malyl-CoA; 3-Hydroxypropionyl-CoA; L-erythro-3-Methylmalyl-CoA; 2-Methylfumaryl-CoA; 4-Hydroxybutyryl-CoA; 3-Methylfumaryl-CoA

This pathway is Carbon fixation pathways in prokaryotes - Archaeoglobus profundus.
KEGG pathway apo00720
Class: Metabolism > Energy metabolism

Carbon fixation is an important pathway for autotrophs living in various environments. Plants and cyanobacteria fix CO2 as organic compounds using solar energy mainly by the reductive pentose phosphate cycle (also called Calvin cycle, Calvin-Benson cycle, or Calvin-Benson-Bassham cycle). There are, at least, five additional carbon fixation pathways known to exist in autotrophic bacteria and archaea, which differ in reducing compounds, energy source, and oxygen sensitivity of enzymes. (i) The reductive citric acid cycle (Arnon-Buchanan cycle) is found in microaerophiles and anaerobes, such as green sulfur bacteria. In one complete turn of this cycle, four molecules of CO2 are fixed by the enzymes that are sensitive to oxygen, resulting in the production of one molecule of oxaloacetate, which is itself an intermediate of the cycle. (ii) The reductive acetyl-CoA pathway (Wood-Ljungdahl pathway) is found in strictly anaerobic bacteria and archaea (Proteobacteria, Planctomycetes, Spirochaetes, and Euryarchaeota), some of which are methane-forming. A bifunctional enzyme, carbon monoxide dehydrogenase/acetyl-CoA synthase, catalyzes the reactions from CO2 to CO and from CO2 to a methyl group, and then to generate acetyl-CoA. (iii) The 3-hydroxypropionate bicycle is found in some green non-sulphur bacteria of the family Chloroflexaceae. In one complete turn of this bicycle, three molecules of bicarbonate are converted into one molecule of pyruvate. In addition, this bicycle provides the secondary benefit of useful intermediates for biosynthesis: acetyl-CoA, glyoxylate, and succinyl-CoA. (iv) The hydroxypropionate-hydroxybutyrate cycle is found in aerobic Crenarchaeota, Acidianus, Metallosphaera, and Sulfolobales. Some of the intermediates and the carboxylation reactions are the same as in the 3-hydroxypropionate bicycle. One complete turn of this cycle generates two molecules of acetyl-CoA, one of which is reutilized in the the cycle and the other is removed for cell material biosynthesis. (v) The dicarboxylate-hydroxybutyrate cycle was named after its intermediates: succinate (a kind of dicarboxylate) and hydroxybutyrate. This cycle has been found only in Ignicoccus hospitals, a strictly anaerobic hyperthermophilic archaea. Recent genome study suggests that this cycle may exist in Desulfurococcales (to which Ignicoccus belongs) and Thermoproteales (a taxon close to the origin of archaea). The first half of the cycle, from acetyl-CoA to succinate-CoA, corresponds to the reductive citric acid cycle and the latter half of the cycle, from succinate-CoA to two molecules of acetyl-CoA, corresponds to the hydroxypropionate-hydroxybutyrate cycle.

Related pathways:
Carbon fixation by Calvin cycle
